Lipids in Halobacillus halophilus DSM 2266 type strain DSM 2266
Subsystem of EMBL GEMs Halobacillus halophilus DSM 2266 type strain DSM 2266, a genome-scale metabolic model of Halobacillus halophilus DSM 2266 type strain DSM 2266. It holds 6 reactions and 7 genes.
The model file names no subsystems; reactions are grouped by the subsystem or pathway that their identifiers have in BiGG, VMH, KEGG or MetaCyc, so a group may be only a fragment of its pathway.

reaction | equation | compartment | EC | gene rule | PMID
Acetyl CoA C acyltransferase  decanoyl CoA | Acetyl-CoA + Decanoyl CoA <-> 3-Oxododecanoyl-CoA + Coenzyme A | cytosol | 2.3.1.16 | WP_014644175.1 | -
Acetyl CoA C acyltransferase  dodecanoyl CoA | Acetyl-CoA + Dodecanoyl CoA n C120CoA <-> 3-Oxotetradecanoyl-CoA + Coenzyme A | cytosol | - | WP_014644175.1 | -
Acyl CoA dehydrogenase  2 methylbutnoyl CoA | O2 + 2 2-Methylbutanoyl-CoA -> 2 H2O + 2 Trans-2-Methylbut-2-enoyl-CoA | cytosol | 1.3.99.2 | WP_014641570.1 or WP_014643399.1 or WP_014644174.1 | -
Acyl CoA dehydrogenase  decanoyl CoA | Nicotinamide adenine dinucleotide + Decanoyl CoA <-> Trans-Dec-2-enoyl-CoA + H+ + Nicotinamide adenine dinucleotide - reduced | cytosol | 1.1.1, 1.3.99.3 | WP_014644862.1 or WP_014644863.1 | -
Acyl CoA dehydrogenase  dodecanoyl CoA | Nicotinamide adenine dinucleotide + Dodecanoyl CoA n C120CoA <-> H+ + Nicotinamide adenine dinucleotide - reduced + Trans Dodec 2 enoyl CoA | cytosol | - | WP_014644862.1 or WP_014644863.1 | -
3 hydroxyacyl CoA dehydrogenase | Nicotinamide adenine dinucleotide + 3-Hydroxy-2-methylpropanoate -> H+ + Nicotinamide adenine dinucleotide - reduced + S Methylmalonate semialdehyde | cytosol | - | WP_014644176.1 | -

Genes: WP_014644175.1, WP_014641570.1, WP_014643399.1, WP_014644174.1, WP_014644862.1, WP_014644863.1, WP_014644176.1